Carbohydrate metabolism > oxidative pentose phosphate pathway > non-oxidative phase > ribulose-phosphate 3-epimerase
Avicennia marina, MapMan bin assignment (PLAZA 5.0)

Identifier: 3.9.2.2
Parent bin: Carbohydrate metabolism > oxidative pentose phosphate pathway > non-oxidative phase

Genes assigned to this bin (2):
- MSTRG.3084
- MSTRG.3263
